MapMan bin: Phytohormone action > signalling peptides > NCRP (non-cysteine-rich-peptide) category > CLE-peptide activity > CLE-precursor polypeptide
Species: Triticum aestivum
Database: MapMan bin assignment (PLAZA 5.0)
Identifier: 11.10.1.10.1
Parent bin: Phytohormone action > signalling peptides > NCRP (non-cysteine-rich-peptide) category > CLE-peptide activity

Genes assigned to this bin (88):
TraesCS1D03G0427200 TraesCS5B03G1127400 TraesCS7B03G0658600 LOC123042340 LOC123141567 TraesCS4D03G0530000 TraesCS1D03G0933200 LOC123166009 TraesCS3A03G0728400 TraesCS1D03G0793000 TraesCS7A03G0852600 TraesCS1A03G0824100 LOC123098706 TraesCS1B03G1136000 TraesCS6D03G0241500 LOC123050281 TraesCS3A03G0728600 TraesCS1B03G0563700 TraesCS1D03G0796600 TraesCS5A03G1065700 TraesCS6B03G0773700 TraesCS1D03G0933500 TraesCS1B03G1136100 TraesCS2B03G0910900 TraesCS5D03G0934800
TraesCS1A03G0957500 TraesCS4B03G0598200 LOC123095746 TraesCS4D03G0746300 TraesCS6B03G0373400 LOC123176463 TraesCS1A03G0828000 TraesCS7D03G0784500 TraesCS3D03G0672900 TraesCS1B03G1136200 LOC123057885 TraesCS1A03G0957100 TraesCS1A03G0957600 TraesCS5A03G1160900 LOC123049501 TraesCS1D03G0933700 TraesCS5A03G0987000 TraesCS6D03G0902200 LOC123149063 TraesCS6A03G0285100 LOC123164663 LOC123186295 TraesCS7B03G0658800 TraesCS3B03G0835000 LOC123085978
LOC123095708 TraesCS4A03G0177700 TraesCS1B03G1136300 TraesCS7B03G0025800 LOC123078620 LOC123164434 TraesCS5B03G1033100 LOC123122320 LOC123074758 LOC123189508 TraesCS7A03G0852700 LOC123156175 LOC123174643 TraesCS1D03G0771900 LOC123096057 TraesCS3A03G0728200 TraesCS1B03G1136400 LOC123159162 TraesCS3B03G0835100 TraesCS4B03G0838500 TraesCS1A03G0957400 LOC123082403 LOC123074051 LOC123148768 LOC123185721
LOC123123297 TraesCS1A03G0803400 TraesCS6A03G1023900 TraesCS7D03G0784700 TraesCS3D03G0673000 LOC123049616 TraesCS1D03G0933900 TraesCS6B03G1262200 LOC123176484 LOC123163879 LOC123098697 TraesCS2B03G0995000 TraesCS3B03G0835600
